A KEGG organism pathway
Organism: Abiotrophia defectiva (Prokaryotes > Bacteria > Bacilli > Abiotrophia)
Derived from the reference map by orthology, which does not show that the pathway is active here.
Only part of this genome's gene assignments is listed here.

## Reaction sequence 1 (genes listed for only part of it)
1. D-Glucose 1-phosphate => UDP-glucose. UTP + D-Glucose 1-phosphate <=> Diphosphate + UDP-glucose (R00289, EC 2.7.7.9). Catalysed by UTP--glucose-1-phosphate uridylyltransferase: galU (FOC79_01010), galU (FOC79_02550).
2. UDP-glucose => Amylose. Reaction R00292.
3. From the substrate of step 1: D-Glucose 1-phosphate => ADP-glucose. ATP + D-Glucose 1-phosphate <=> Diphosphate + ADP-glucose (R00948, EC 2.7.7.27). Catalysed by glucose-1-phosphate adenylyltransferase: FOC79_07715, glgD (FOC79_07720).
4. ADP-glucose => Amylose. ADP-glucose + Amylose <=> ADP + Amylose (R02421, EC 2.4.1.21). Catalysed by starch synthase: glgA (FOC79_07725).
5. Amylose <=> Starch (R02110, EC 2.4.1.18). Catalysed by 1,4-alpha-glucan branching enzyme: glgB (FOC79_07710).

## Reaction sequence 2
1. Starch => D-Glucose 1-phosphate. Starch + Orthophosphate <=> Amylose + D-Glucose 1-phosphate (R02111, EC 2.4.1.1). Catalysed by glycogen phosphorylase: FOC79_01445, FOC79_07730; 4-alpha-glucanotransferase: malQ (FOC79_01450); pullulanase: pulA (FOC79_06130).
2. D-Glucose 1-phosphate <=> D-Glucose 6-phosphate (R08639, EC 5.4.2.2). Catalysed by phosphoglucomutase: FOC79_03630.

## Further reactions
* D-Glucose => D-Glucose 6-phosphate. ATP + D-Glucose <=> ADP + D-Glucose 6-phosphate (R00299, EC 2.7.1.2). Catalysed by glucokinase: FOC79_00055, FOC79_04790.
* D-Glucose 6-phosphate <=> D-Fructose 6-phosphate (R00771, EC 5.3.1.9). Catalysed by glucose-6-phosphate isomerase: FOC79_05525.
* alpha,alpha'-Trehalose 6-phosphate => D-Glucose + D-Glucose 6-phosphate. H2O + alpha,alpha'-Trehalose 6-phosphate <=> D-Glucose + D-Glucose 6-phosphate (R00837, EC 3.2.1.93). Catalysed by trehalose-6-phosphate hydrolase: treC (FOC79_04155).
* alpha,alpha-Trehalose => alpha,alpha'-Trehalose 6-phosphate. alpha,alpha-Trehalose + Protein N(pi)-phospho-L-histidine <=> alpha,alpha'-Trehalose 6-phosphate + Protein histidine (R02780, EC 2.7.1.201). Catalysed by trehalose PTS system EIIBC or EIIBCA component: treP (FOC79_04150).
* Cellobiose => 6-Phospho-beta-D-glucosyl-(1,4)-D-glucose. Protein N(pi)-phospho-L-histidine + Cellobiose <=> Protein histidine + 6-Phospho-beta-D-glucosyl-(1,4)-D-glucose (R11172, EC 2.7.1.205). Catalysed by cellobiose PTS system EIIA component: FOC79_02375, FOC79_05860, FOC79_06265, FOC79_06710; cellobiose PTS system EIIB component: FOC79_02380, FOC79_05865, FOC79_06260, FOC79_06715; cellobiose PTS system EIIC component: FOC79_02370.
* 6-Phospho-beta-D-glucosyl-(1,4)-D-glucose => D-Glucose 6-phosphate + D-Glucose. 6-Phospho-beta-D-glucosyl-(1,4)-D-glucose + H2O <=> D-Glucose + D-Glucose 6-phosphate (R00839, EC 3.2.1.86). Catalysed by 6-phospho-beta-glucosidase: FOC79_02605.
* Starch <=> Dextrin + Maltose (R02112, EC 3.2.1.1, 3.2.1.133). Catalysed by alpha-amylase: FOC79_04190; cyclomaltodextrinase / maltogenic alpha-amylase / neopullulanase: FOC79_07550.
* Maltose => Maltose 6'-phosphate. Protein N(pi)-phospho-L-histidine + Maltose <=> Protein histidine + Maltose 6'-phosphate (R04111, EC 2.7.1.208). Catalysed by maltose/glucose PTS system EIICB component: FOC79_03795; maltose PTS system EIICB or EIICBA component: FOC79_07790.
* Maltose 6'-phosphate => Maltose. Maltose 6'-phosphate + H2O <=> Maltose + Orthophosphate (R10486, EC 3.1.3.90). Catalysed by maltose 6'-phosphate phosphatase: FOC79_07795.
* Maltose => D-Glucose + Amylose. Amylose + n D-Glucose <=> n Maltose (R05196, EC 2.4.1.25). Catalysed by 4-alpha-glucanotransferase: malQ.
* Cyclomaltodextrin => Maltodextrin. Cyclomaltodextrin + H2O <=> Maltodextrin (R03122, EC 3.2.1.54). Catalysed by cyclomaltodextrinase / maltogenic alpha-amylase / neopullulanase: FOC79_07550.
* Maltodextrin => Maltose. Maltodextrin + H2O <=> Maltose (R11262, EC 3.2.1.1, 3.2.1.133). Catalysed by alpha-amylase: FOC79_04190; cyclomaltodextrinase / maltogenic alpha-amylase / neopullulanase: FOC79_07550.
* Sucrose => D-Glucose + D-Fructose. Sucrose + H2O <=> D-Fructose + D-Glucose (R00801, EC 3.2.1.26). Catalysed by beta-fructofuranosidase: FOC79_01985, FOC79_03245.
* D-Fructose => D-Fructose 6-phosphate. ATP + D-Fructose <=> ADP + D-Fructose 6-phosphate (R00760, EC 2.7.1.4). Catalysed by fructokinase: FOC79_08125.
* Sucrose => Sucrose 6-phosphate. Sucrose + Protein N(pi)-phospho-L-histidine <=> Sucrose 6-phosphate + Protein histidine (R00811, EC 2.7.1.211). Catalysed by sucrose PTS system EIIBCA or EIIBC component: FOC79_03250, FOC79_05990.
* Sucrose 6-phosphate => D-Fructose + D-Glucose 6-phosphate. Sucrose 6-phosphate + H2O <=> D-Fructose + D-Glucose 6-phosphate (R03921, EC 3.2.1.26). Catalysed by beta-fructofuranosidase: FOC79_01985, FOC79_03245.

Name of this pathway: Starch and sucrose metabolism - Abiotrophia defectiva
KEGG pathway adc00500
Class: Metabolism > Carbohydrate metabolism

## Modules complete in this genome
* Glycogen degradation, glycogen => glucose-6P (M00855)
* Glycogen biosynthesis, glucose-1P => glycogen/starch (M00854)
